Organism: Duganella rivi. Proteins placed by automatic annotation (unreviewed entries).

Sub-pathway: glycolate from 2-phosphoglycolate
Step 1 of 1: phosphoglycolate phosphatase (EC 3.1.3.18). Genes: GTP45_26470 (A0A7X4GWD7)
  2-phosphoglycolate + H2O = glycolate + phosphate [RHEA:14369]

Pathway: glycolate biosynthesis (organic acid metabolism) in Duganella rivi.
